Gene set: KEGG_NADH_DEHYDROGENASE_(UBIQUINONE)_1_ALPHA_SUBCOMPLEX_12
Species: Populus trichocarpa
Database: PlantGSEA
Description: NADH dehydrogenase (ubiquinone) 1 alpha subcomplex 12

Genes (1):
Potri.019G051400
